MapMan bin: Protein biosynthesis > ribosome biogenesis > small ribosomal subunit (SSU) > SSU processome > pre-40S ribosomal subunit nuclear export
Species: Brassica napus
Database: MapMan bin assignment (PLAZA 5.0)
Identifier: 17.1.3.2.2
Parent bin: Protein biosynthesis > ribosome biogenesis > small ribosomal subunit (SSU) > SSU processome
Child terms with annotated genes: Protein biosynthesis > ribosome biogenesis > small ribosomal subunit (SSU) > SSU processome > pre-40S ribosomal subunit nuclear export > export factor (Ltv1) (2); Protein biosynthesis > ribosome biogenesis > small ribosomal subunit (SSU) > SSU processome > pre-40S ribosomal subunit nuclear export > export factor (Dim2) (3); Protein biosynthesis > ribosome biogenesis > small ribosomal subunit (SSU) > SSU processome > pre-40S ribosomal subunit nuclear export > protein kinase (RIO2) (6)

Protein biosynthesis > ribosome biogenesis > small ribosomal subunit (SSU) > SSU processome > pre-40S ribosomal subunit nuclear export > export factor (Ltv1) (2):
C07p45610, A03p47640

Protein biosynthesis > ribosome biogenesis > small ribosomal subunit (SSU) > SSU processome > pre-40S ribosomal subunit nuclear export > export factor (Dim2) (3):
- C05p54700
- A05p17340
- A05p36350

Protein biosynthesis > ribosome biogenesis > small ribosomal subunit (SSU) > SSU processome > pre-40S ribosomal subunit nuclear export > protein kinase (RIO2) (6):
- A01p23550
- A03p48230
- A09p44300
- C01p29210
- C07p46260
- C08p26540
